picolinate degradation in Hypericibacter adhaerens
Subsystem of Hypericibacter-adhaerens (paromita98/RECONSTRUCTION-OF-GENOME-SCALE-METABOLIC-MODEL), a genome-scale metabolic model of Hypericibacter adhaerens. It holds 4 reactions and 3 genes.

reaction | equation | compartment | EC | gene rule | PMID
2,5-dihydroxypyridine:oxygen 5,6-oxidoreductase | O2 + 2,5-Dihydroxypyridine => H+ + N-Formyl maleamic acid | cytosol | 1.13.11.9 | NZ_CP042582_1_4368638_4367631 or NZ_CP042582_1_5149116_5148124 | -
N-formylmaleamic acid amidohydrolase | H2O + N-Formyl maleamic acid => H+ + Formate + Maleamate | cytosol | 3.5.1.106 | - | -
maleamate amidohydrolase | H2O + Maleamate => NH3 + Maleate | cytosol | 3.5.1.107 | - | -
Maleate cis-trans-isomerase | Maleate <=> Fumarate | cytosol | 5.2.1.1 | NZ_CP042582_1_5150744_5150004 | -